Oryza sativa japonica Nipponbare: enzymatic reactions outside pathways, EC 4.2

Source: RiceCyc

Reactions:
- trans, trans-farnesyl diphosphate <=> β-elemene + diphosphate + H+ (EC 4.2.3.-; RXN-8432)
   enzyme: terpene synthase family, metal binding domain containing protein, encoded by LOC_Os04g52240.1 (LOC_OS04G52240.1), LOC_Os04g27760.1 (LOC_OS04G27760.1)
- trans, trans-farnesyl diphosphate <=> δ-cuprenene + diphosphate + H+ (EC 4.2.3.-; RXN-8431)
   enzyme: terpene synthase family, metal binding domain containing protein, encoded by LOC_Os04g52240.1 (LOC_OS04G52240.1), LOC_Os04g27760.1 (LOC_OS04G27760.1)
- trans, trans-farnesyl diphosphate <=> β-sesquiphellandrene + diphosphate + H+ (EC 4.2.3.-; RXN-8430)
   enzyme: terpene synthase family, metal binding domain containing protein, encoded by LOC_Os04g52240.1 (LOC_OS04G52240.1), LOC_Os04g27760.1 (LOC_OS04G27760.1)
- trans, trans-farnesyl diphosphate <=> (-)-β-bisabolene + diphosphate + H+ (EC 4.2.3.-; RXN-8429)
   enzyme: terpene synthase family, metal binding domain containing protein, encoded by LOC_Os04g52240.1 (LOC_OS04G52240.1), LOC_Os04g27760.1 (LOC_OS04G27760.1)
- trans, trans-farnesyl diphosphate <=> α-chamigrene + diphosphate + H+ (EC 4.2.3.-; RXN-8428)
   enzyme: terpene synthase family, metal binding domain containing protein, encoded by LOC_Os04g52240.1 (LOC_OS04G52240.1), LOC_Os04g27760.1 (LOC_OS04G27760.1)
- trans, trans-farnesyl diphosphate <=> α-cuprenene + diphosphate + H+ (EC 4.2.3.-; RXN-8426)
   enzyme: terpene synthase family, metal binding domain containing protein, encoded by LOC_Os04g52240.1 (LOC_OS04G52240.1), LOC_Os04g27760.1 (LOC_OS04G27760.1)
- trans, trans-farnesyl diphosphate <=> α-zingiberene + diphosphate + H+ (EC 4.2.3.-; RXN-8425)
   enzyme: terpene synthase family, metal binding domain containing protein, encoded by LOC_Os04g52240.1 (LOC_OS04G52240.1), LOC_Os04g27760.1 (LOC_OS04G27760.1)
- trans, trans-farnesyl diphosphate <=> (+)-β-chamigrene + diphosphate + H+ (EC 4.2.3.-; RXN-8424)
   enzyme: terpene synthase family, metal binding domain containing protein, encoded by LOC_Os04g52240.1 (LOC_OS04G52240.1), LOC_Os04g27760.1 (LOC_OS04G27760.1)
- trans, trans-farnesyl diphosphate <=> β-acoradiene + diphosphate + H+ (EC 4.2.3.-; RXN-8423)
   enzyme: terpene synthase family, metal binding domain containing protein, encoded by LOC_Os04g52240.1 (LOC_OS04G52240.1), LOC_Os04g27760.1 (LOC_OS04G27760.1)
- trans, trans-farnesyl diphosphate <=> (E)-β-farnesene + diphosphate + H+ (EC 4.2.3.-; RXN-8422)
   enzyme: terpene synthase family, metal binding domain containing protein, encoded by LOC_Os04g52240.1 (LOC_OS04G52240.1), LOC_Os04g27760.1 (LOC_OS04G27760.1)
- trans, trans-farnesyl diphosphate <=> (+)-β-barbatene + diphosphate + H+ (EC 4.2.3.-; RXN-8421)
   enzyme: terpene synthase family, metal binding domain containing protein, encoded by LOC_Os04g52240.1 (LOC_OS04G52240.1), LOC_Os04g27760.1 (LOC_OS04G27760.1)
- trans, trans-farnesyl diphosphate <=> isobazzanene + diphosphate + H+ (EC 4.2.3.-; RXN-8419)
   enzyme: terpene synthase family, metal binding domain containing protein, encoded by LOC_Os04g52240.1 (LOC_OS04G52240.1), LOC_Os04g27760.1 (LOC_OS04G27760.1)
- trans, trans-farnesyl diphosphate <=> (+)-thujopsene + diphosphate + H+ (EC 4.2.3.-; RXN-8418)
   enzyme: terpene synthase family, metal binding domain containing protein, encoded by LOC_Os04g52240.1 (LOC_OS04G52240.1), LOC_Os04g27760.1 (LOC_OS04G27760.1)
- trans, trans-farnesyl diphosphate <=> (+)-α-barbatene + diphosphate + H+ (EC 4.2.3.-; RXN-8417)
   enzyme: terpene synthase family, metal binding domain containing protein, encoded by LOC_Os04g52240.1 (LOC_OS04G52240.1), LOC_Os04g27760.1 (LOC_OS04G27760.1)
- trans, trans-farnesyl diphosphate <=> α-copaene + diphosphate + H+ (EC 4.2.3.-; RXN-8416)
   enzyme: terpene synthase family, metal binding domain containing protein, encoded by LOC_Os04g52240.1 (LOC_OS04G52240.1), LOC_Os04g27760.1 (LOC_OS04G27760.1)
- trans, trans-farnesyl diphosphate <=> α-humulene + diphosphate + H+ (EC 4.2.3.-; RXN-8415)
   enzyme: terpene synthase family, metal binding domain containing protein, encoded by LOC_Os04g52240.1 (LOC_OS04G52240.1), LOC_Os04g27760.1 (LOC_OS04G27760.1)
- Pectate lyase (EC 4.2.2.2; 4.2.2.2-RXN)
   enzyme: pectate lyase, encoded by LOC_Os06g05209.1 (LOC_OS06G05209.1), LOC_Os06g05260.1 (LOC_OS06G05260.1), LOC_Os06g38510.1 (LOC_OS06G38510.1), LOC_Os02g12300.1 (LOC_OS02G12300.1), LOC_Os10g31910.1 (LOC_OS10G31910.1), LOC_Os08g18970.1 (LOC_OS08G18970.1), LOC_Os06g05320.1 (LOC_OS06G05320.1), LOC_Os06g05310.1 (LOC_OS06G05310.1), LOC_Os06g05300.1 (LOC_OS06G05300.1), LOC_Os06g05284.1 (LOC_OS06G05284.1), LOC_Os06g05272.1 (LOC_OS06G05272.1), LOC_Os05g22800.1 (LOC_OS05G22800.1), LOC_Os04g05050.1 (LOC_OS04G05050.1), LOC_Os01g62000.1 (LOC_OS01G62000.1), LOC_Os01g36620.1 (LOC_OS01G36620.1)
   enzyme: pectate lyase family protein, encoded by LOC_Os06g38520.1 (LOC_OS06G38520.1)
- indole-3-glycerol-phosphate + L-serine <=> L-tryptophan + H2O + D-glyceraldehyde-3-phosphate (EC 4.2.1.20; TRYPSYN-RXN)
   enzyme: tryptophan synthase, encoded by LOC_Os08g04180.1 (LOC_OS08G04180.1), LOC_Os07g08430.1 (LOC_OS07G08430.1), LOC_Os03g58260.1 (LOC_OS03G58260.1), LOC_Os03g58290.1 (LOC_OS03G58290.1), LOC_Os03g58300.1 (LOC_OS03G58300.1), LOC_Os03g58320.1 (LOC_OS03G58320.1), LOC_Os07g42440.1 (LOC_OS07G42440.1)
   enzyme: 1-aminocyclopropane-1-carboxylate deaminase, encoded by LOC_Os06g42560.1 (LOC_OS06G42560.1)
- 2-hydroxyisoflavanone naringenin <=> genistein + H2O (EC 4.2.1.105; RXN-3303)
   enzyme: 2-Hydroxyisoflavanone dehydratase, putative, encoded by LOC_Os07g34170.1 (LOC_OS07G34170.1)
- cyanate + H2O <=> carbamate (EC 4.2.1.104; R524-RXN)
   enzyme: cyanate hydratase, encoded by LOC_Os10g33270.1 (LOC_OS10G33270.1)
- D-ribose-5-phosphate + uracil <=> H2O + pseudouridine 5'-phosphate (EC 4.2.1.70; PSEUDOURIDYLATE-SYNTHASE-RXN)
   enzyme: tRNA-pseudouridine synthase I, encoded by LOC_Os06g45250.1 (LOC_OS06G45250.1), LOC_Os05g19954.1 (LOC_OS05G19954.1), LOC_Os03g26440.1 (LOC_OS03G26440.1)
   enzyme: pseudouridylate synthase, encoded by LOC_Os06g50360.1 (LOC_OS06G50360.1), LOC_Os03g17920.1 (LOC_OS03G17920.1), LOC_Os02g30840.1 (LOC_OS02G30840.1), LOC_Os02g44810.1 (LOC_OS02G44810.1), LOC_Os12g09290.1 (LOC_OS12G09290.1), LOC_Os12g37380.1 (LOC_OS12G37380.1)
   enzyme: pseudouridylate synthase, putative, expressed, encoded by LOC_Os05g43370.1 (LOC_OS05G43370.1), LOC_Os01g56620.1 (LOC_OS01G56620.1)
   enzyme: expressed protein, encoded by LOC_Os05g43374.1 (LOC_OS05G43374.1)
   enzyme: ribosomal large subunit pseudouridine synthase B, putative, expressed, encoded by LOC_Os03g05806.1 (LOC_OS03G05806.1)
   enzyme: TRNA pseudouridine synthase, putative, expressed, encoded by LOC_Os03g21980.1 (LOC_OS03G21980.1)
- (9Z,11E,14Z)-(13S)-hydroperoxyoctadeca-(9,11,14)-trienoate <=> (9Z)-(13S)-12,13-epoxyoctadeca-9,11-dienoate + H2O (EC 4.2.1.92; HYDROPEROXIDE-DEHYDRATASE-RXN)
   enzyme: allene oxide synthase, encoded by LOC_Os03g55800.1 (LOC_OS03G55800.1)
